# Chromatin organisation > post-translational histone modification > histone deacetylation > HD1 histone deacetylase family > class-III histone deacetylase

Organism: Brassica napus
Source: MapMan bin assignment (PLAZA 5.0)

Genes assigned to this bin (2):
- C07p41940
- A06p36540

Identifier: 12.3.2.1.3
Parent bin: Chromatin organisation > post-translational histone modification > histone deacetylation > HD1 histone deacetylase family
